Porphyrin metabolism - Aeromicrobium yanjiei
KEGG pathway aef00860
Organism: Aeromicrobium yanjiei (Prokaryotes > Bacteria > Actinomycetota > Aeromicrobium)
Projected from a reference pathway through KEGG orthologs, so not all of it need apply to this organism.
Class: Metabolism > Metabolism of cofactors and vitamins

[Heme biosynthesis, bacteria, glutamyl-tRNA => coproporphyrin III => heme (module M00926, complete in this genome)]
(1) L-Glutamyl-tRNA(Glu) => (S)-4-Amino-5-oxopentanoate. L-Glutamyl-tRNA(Glu) + NADPH + H+ <=> (S)-4-Amino-5-oxopentanoate + tRNA(Glu) + NADP+ (R04109, EC 1.2.1.70). Catalysed by glutamyl-tRNA reductase: GEV26_15850.
(2) (S)-4-Amino-5-oxopentanoate => 5-Aminolevulinate. 5-Aminolevulinate <=> (S)-4-Amino-5-oxopentanoate (R02272, EC 5.4.3.8). Catalysed by glutamate-1-semialdehyde 2,1-aminomutase: hemL (GEV26_15825).
(3) 5-Aminolevulinate => Porphobilinogen. 2 5-Aminolevulinate <=> Porphobilinogen + 2 H2O (R00036, EC 4.2.1.24). Catalysed by porphobilinogen synthase: hemB (GEV26_15835).
(4) Porphobilinogen => Hydroxymethylbilane. 4 Porphobilinogen + H2O <=> Hydroxymethylbilane + 4 Ammonia (R00084, EC 2.5.1.61). Catalysed by hydroxymethylbilane synthase: hemC (GEV26_15845).
(5) Hydroxymethylbilane => Uroporphyrinogen III. Hydroxymethylbilane <=> Uroporphyrinogen III + H2O (R03165, EC 4.2.1.75). Catalysed by uroporphyrinogen III methyltransferase / synthase: GEV26_15840.
(6) Uroporphyrinogen III => Coproporphyrinogen III. Uroporphyrinogen III <=> Coproporphyrinogen III + 4 CO2 (R03197, EC 4.1.1.37). Catalysed by uroporphyrinogen decarboxylase: hemE (GEV26_10525).
(7) Coproporphyrinogen III => Coproporphyrin III. Coproporphyrinogen III + 3 Oxygen <=> Coproporphyrin III + 3 Hydrogen peroxide (R04178, EC 1.3.3.15). Catalysed by protoporphyrinogen/coproporphyrinogen III oxidase: hemG (GEV26_10520).
(8) Coproporphyrin III => Fe-coproporphyrin III. Fe-coproporphyrin III + 2 H+ <=> Coproporphyrin III + Fe2+ (R11329, EC 4.99.1.9). Catalysed by protoporphyrin/coproporphyrin ferrochelatase: GEV26_07380.
(9) Fe-coproporphyrin III => Heme. Fe-coproporphyrin III + 2 Hydrogen peroxide <=> Heme + 2 CO2 + 4 H2O (R11522, EC 1.3.98.5). Catalysed by hydrogen peroxide-dependent heme synthase: GEV26_10515.

[Siroheme biosynthesis, glutamyl-tRNA => siroheme (module M00846, complete in this genome)]
(1) L-Glutamyl-tRNA(Glu) => (S)-4-Amino-5-oxopentanoate. Reaction R04109 (GEV26_15850), as in step 1 of module M00926.
(2) (S)-4-Amino-5-oxopentanoate => 5-Aminolevulinate. Reaction R02272 (hemL), as in step 2 of module M00926.
(3) 5-Aminolevulinate => Porphobilinogen. Reaction R00036 (hemB), as in step 3 of module M00926.
(4) Porphobilinogen => Hydroxymethylbilane. Reaction R00084 (hemC), as in step 4 of module M00926.
(5) Hydroxymethylbilane => Uroporphyrinogen III. Reaction R03165 (GEV26_15840), as in step 5 of module M00926.
(6) Uroporphyrinogen III => Precorrin 2. 2 S-Adenosyl-L-methionine + Uroporphyrinogen III <=> 2 S-Adenosyl-L-homocysteine + Precorrin 2 (R03194, EC 2.1.1.107). Catalysed by uroporphyrin-III C-methyltransferase / precorrin-2 dehydrogenase / sirohydrochlorin ferrochelatase: cobA (GEV26_08970); uroporphyrinogen III methyltransferase / synthase: GEV26_15840.
(7) Precorrin 2 => Sirohydrochlorin. Precorrin 2 + NAD+ <=> Sirohydrochlorin + NADH + H+ (R03947, EC 1.3.1.76). Catalysed by uroporphyrin-III C-methyltransferase / precorrin-2 dehydrogenase / sirohydrochlorin ferrochelatase: cobA.
(8) Sirohydrochlorin => Siroheme. Siroheme + 2 H+ <=> Fe2+ + Sirohydrochlorin (R02864, EC 4.99.1.4). Catalysed by uroporphyrin-III C-methyltransferase / precorrin-2 dehydrogenase / sirohydrochlorin ferrochelatase: cobA.

[Heme biosynthesis, plants and bacteria, glutamate => heme (module M00121, partly present)]
(1) L-Glutamate => L-Glutamyl-tRNA(Glu). tRNA(Glu) + L-Glutamate + ATP <=> L-Glutamyl-tRNA(Glu) + Diphosphate + AMP (R05578, EC 6.1.1.17). Catalysed by glutamyl-tRNA synthetase: GEV26_05820, GEV26_02150.
(2) L-Glutamyl-tRNA(Glu) => (S)-4-Amino-5-oxopentanoate. Reaction R04109 (GEV26_15850), as in step 1 of module M00926.
(3) (S)-4-Amino-5-oxopentanoate => 5-Aminolevulinate. Reaction R02272 (hemL), as in step 2 of module M00926.
(4) 5-Aminolevulinate => Porphobilinogen. Reaction R00036 (hemB), as in step 3 of module M00926.
(5) Porphobilinogen => Hydroxymethylbilane. Reaction R00084 (hemC), as in step 4 of module M00926.
(6) Hydroxymethylbilane => Uroporphyrinogen III. Reaction R03165 (GEV26_15840), as in step 5 of module M00926.
(7) Uroporphyrinogen III => Coproporphyrinogen III. Reaction R03197 (hemE), as in step 6 of module M00926.
(8) Coproporphyrinogen III => Protoporphyrinogen IX. Reaction R03220 or R06895. No gene is listed for this step.
(9) Protoporphyrinogen IX => Protoporphyrin. Protoporphyrinogen IX + 3 Oxygen <=> Protoporphyrin + 3 Hydrogen peroxide (R03222, EC 1.3.3.4). Catalysed by protoporphyrinogen/coproporphyrinogen III oxidase: hemG.
(10) Protoporphyrin => Heme. Protoporphyrin + Fe2+ <=> Heme + 2 H+ (R00310, EC 4.98.1.1). Catalysed by protoporphyrin/coproporphyrin ferrochelatase: GEV26_07380.

[Cobalamin biosynthesis, cobyrinate a,c-diamide => cobalamin (module M00122, partly present)]
(1) Cob(II)yrinate a,c diamide => Adenosyl cobyrinate a,c diamide. 2 ATP + 2 Cob(II)yrinate a,c diamide + [Reduced NADPH---hemoprotein reductase] <=> 2 Triphosphate + 2 Adenosyl cobyrinate a,c diamide + [Oxidized NADPH---hemoprotein reductase] (R12184, EC 2.5.1.17). Catalysed by cob(I)alamin adenosyltransferase: GEV26_12450.
(2) Adenosyl cobyrinate a,c diamide => Adenosyl cobyrinate hexaamide. Reaction R05225. No gene is listed for this step.
(3) Adenosyl cobyrinate hexaamide => Adenosyl cobinamide. Reaction R07302. No gene is listed for this step.
(4) Adenosyl cobinamide => Adenosyl cobinamide phosphate. Adenosyl cobinamide + ATP <=> Adenosyl cobinamide phosphate + ADP (R05221, EC 2.7.1.156). Catalysed by adenosylcobinamide kinase / adenosylcobinamide-phosphate guanylyltransferase: cobU (GEV26_16270). Alternatively: Adenosyl cobinamide + GTP <=> Adenosyl cobinamide phosphate + GDP (R06558, EC 2.7.1.156). Catalysed by adenosylcobinamide kinase / adenosylcobinamide-phosphate guanylyltransferase: cobU.
(5) Adenosyl cobinamide phosphate => Adenosine-GDP-cobinamide. Adenosyl cobinamide phosphate + GTP <=> Adenosine-GDP-cobinamide + Diphosphate (R05222, EC 2.7.7.62). Catalysed by adenosylcobinamide kinase / adenosylcobinamide-phosphate guanylyltransferase: cobU.
(6) New starting compound: Dimethylbenzimidazole => N1-(5-Phospho-alpha-D-ribosyl)-5,6-dimethylbenzimidazole. Nicotinate D-ribonucleotide + Dimethylbenzimidazole <=> Nicotinate + N1-(5-Phospho-alpha-D-ribosyl)-5,6-dimethylbenzimidazole + H+ (R04148, EC 2.4.2.21). Catalysed by nicotinate-nucleotide--dimethylbenzimidazole phosphoribosyltransferase: cobT (GEV26_16260).
(7) N1-(5-Phospho-alpha-D-ribosyl)-5,6-dimethylbenzimidazole => alpha-Ribazole. N1-(5-Phospho-alpha-D-ribosyl)-5,6-dimethylbenzimidazole + H2O <=> alpha-Ribazole + Orthophosphate (R04594, EC 3.1.3.73). Catalysed by ribonuclease H / adenosylcobalamin/alpha-ribazole phosphatase: GEV26_06225.
(8) Adenosine-GDP-cobinamide + alpha-Ribazole => Cobamide coenzyme. Cobamide coenzyme + GMP <=> Adenosine-GDP-cobinamide + alpha-Ribazole (R05223, EC 2.7.8.26). Catalysed by adenosylcobinamide-GDP ribazoletransferase: cobS (GEV26_11715).

[Further reactions]
- Cob(I)yrinate a,c diamide => Adenosyl cobyrinate a,c diamide. Cob(I)yrinate a,c diamide + ATP <=> Adenosyl cobyrinate a,c diamide + Triphosphate (R05220, EC 2.5.1.17). Catalysed by cob(I)alamin adenosyltransferase: GEV26_12450.
- Uroporphyrinogen I => Coproporphyrinogen I. Uroporphyrinogen I <=> Coproporphyrinogen I + 4 CO2 (R04972, EC 4.1.1.37). Catalysed by uroporphyrinogen decarboxylase: hemE.
- Protoporphyrin => Magnesium protoporphyrin. ATP + Protoporphyrin + Magnesium cation + H2O <=> ADP + Orthophosphate + Magnesium protoporphyrin + 2 H+ (R03877, EC 6.6.1.1). Catalysed by magnesium chelatase subunit I: GEV26_08520.
- Fe2+ => Fe3+. Oxygen + 4 Fe2+ + 4 H+ <=> 4 Fe3+ + 2 H2O (R00078, EC 1.16.3.1). Catalysed by bacterioferritin B: GEV26_12440.
- Heme => Heme O. Heme + H2O + trans,trans-Farnesyl diphosphate <=> Heme O + Diphosphate (R07411, EC 2.5.1.141). Catalysed by heme o synthase: GEV26_07935.
- Heme O => Heme A. Heme O + H2O + 2 Acceptor <=> Heme A + 2 Reduced acceptor (R07412, EC 1.17.99.9). Catalysed by heme a synthase: GEV26_08010.
- Heme => Biliverdin + Fe2+. Heme + 6 Reduced ferredoxin + 3 Oxygen + 6 H+ <=> Biliverdin + Fe2+ + CO + 6 Oxidized ferredoxin + 3 H2O (R11579, EC 1.14.15.20). Catalysed by heme oxygenase (biliverdin-producing, ferredoxin): GEV26_03420.
- Cob(I)alamin => Cobamide coenzyme. ATP + Cob(I)alamin <=> Triphosphate + Cobamide coenzyme (R01492, EC 2.5.1.17). Catalysed by cob(I)alamin adenosyltransferase: GEV26_12450.
- Cobinamide => Adenosyl cobinamide. ATP + Cobinamide <=> Triphosphate + Adenosyl cobinamide (R07268, EC 2.5.1.17). Catalysed by cob(I)alamin adenosyltransferase: GEV26_12450.

[Modules complete in this genome]
- Siroheme biosynthesis, glutamyl-tRNA => siroheme (M00846)
- Heme biosynthesis, bacteria, glutamyl-tRNA => coproporphyrin III => heme (M00926)
